Organism: Serpula lacrymans var. lacrymans S7.3. Proteins placed by automatic annotation (unreviewed entries).

Sub-pathway: xanthine from guanine
Step 1 of 1: guanine deaminase (EC 3.5.4.3). Genes: SERLA73DRAFT_169494 (F8Q079)
  guanine + H2O + H(+) = xanthine + NH4(+) [RHEA:14665]

Not placed at a step:
Other members. Genes: SERLA73DRAFT_94983 (F8Q7G6)

Pathway: guanine degradation (purine metabolism) in Serpula lacrymans var. lacrymans S7.3.
